# Phytohormone action > abscisic acid > biosynthesis > neoxanthin biosynthesis cofactor (NXD1)

Organism: Triticum aestivum
Source: MapMan bin assignment (PLAZA 5.0)

Genes assigned to this bin (3):
- LOC123047303 (protein NEOXANTHIN-DEFICIENT 1)
- LOC123122963 (protein NEOXANTHIN-DEFICIENT 1)
- LOC123181225 (protein NEOXANTHIN-DEFICIENT 1)

Identifier: 11.1.1.3
Parent bin: Phytohormone action > abscisic acid > biosynthesis
